One subsystem of EMBL GEMs Myroides profundi D25, a genome-scale metabolic model of Myroides profundi D25: 12 reactions and 15 genes.
The model file names no subsystems; reactions are grouped by the subsystem or pathway that their identifiers have in BiGG, VMH, KEGG or MetaCyc, so a group may be only a fragment of its pathway.

1. Aspartate kinase, EC 2.7.2.4
   L-Aspartate + ATP ⇌ 4-Phospho-L-aspartate + ADP  (cytosol)
   Genes: WP_041889254.1 or WP_041890917.1

2. Aspartate-semialdehyde dehydrogenase, EC 1.2.1.11
   L-Aspartate 4-semialdehyde + NADP+ + Phosphate ⇌ 4-Phospho-L-aspartate + H+ + NADPH  (cytosol)
   Genes: WP_041888523.1

3. L-allo-threonine dehydrogenase, EC 1.1.1.381
   L-Allo-threonine + NADP+ ⇌ L-2-Amino-3-oxobutanoate + H+ + NADPH  (cytosol)
   Genes: WP_041888754.1

4. Homoserine dehydrogenase (NADPH), EC 1.1.1.3
   L-Homoserine + NADP+ ⇌ L-Aspartate 4-semialdehyde + H+ + NADPH  (cytosol)
   Genes: WP_041890917.1

5. Dihydrodipicolinate synthase
   L-Aspartate 4-semialdehyde + Pyruvate → 2,3-Dihydrodipicolinate + H+ + 2 H2O  (cytosol)
   Genes: WP_041893738.1

6. Dihydrodipicolinate reductase (NADPH), EC 1.3.1.26
   2,3-Dihydrodipicolinate + H+ + NADPH → NADP+ + 2,3,4,5-Tetrahydrodipicolinate  (cytosol)
   Genes: WP_041889380.1

7. Tetrahydrodipicolinate succinylase, EC 2.3.1.117
   H2O + Succinyl-CoA + 2,3,4,5-Tetrahydrodipicolinate → CoA + N-Succinyl-2-L-amino-6-oxoheptanedioate  (cytosol)
   Genes: WP_041893342.1 or WP_052472780.1

8. Succinyldiaminopimelate transaminase, EC 2.6.1.17
   2-Oxoglutarate + N-Succinyl-LL-2,6-diaminoheptanedioate ⇌ L-Glutamate + N-Succinyl-2-L-amino-6-oxoheptanedioate  (cytosol)
   Genes: WP_006265975.1 or WP_041892894.1

9. Succinyl-diaminopimelate desuccinylase, EC 3.5.1.18
   H2O + N-Succinyl-LL-2,6-diaminoheptanedioate → LL-2,6-Diaminoheptanedioate + Succinate  (cytosol)
   Genes: WP_041894959.1

10. Diaminopimelate epimerase, EC 5.1.1.7
   LL-2,6-Diaminoheptanedioate ⇌ Meso-2,6-Diaminoheptanedioate  (cytosol)
   Genes: WP_041889854.1

11. Diaminopimelate decarboxylase, EC 4.1.1.20
   Meso-2,6-Diaminoheptanedioate + H+ → CO2 + L-Lysine  (cytosol)
   Genes: WP_006261249.1 or WP_041889257.1

12. Threonine synthase, EC 4.2.3.1
   H2O + O-Phospho-L-homoserine → Phosphate + L-Threonine  (cytosol)
   Genes: WP_041890923.1

Subsystem: Threonine and Lysine Metabolism